Arginine biosynthesis - Pseudomonas rhodesiae
KEGG pathway prx00220
Organism: Pseudomonas rhodesiae (Prokaryotes > Bacteria > other Gammaproteobacteria > Pseudomonas)
Projected from a reference pathway through KEGG orthologs, so not all of it need apply to this organism.
Class: Metabolism > Amino acid metabolism

[Ornithine biosynthesis, glutamate => ornithine (module M00028, complete in this genome)]
(1) L-Glutamate => N-Acetyl-L-glutamate. Acetyl-CoA + L-Glutamate <=> CoA + N-Acetyl-L-glutamate (R00259, EC 2.3.1.1). Catalysed by glutamate N-acetyltransferase / amino-acid N-acetyltransferase: argJ (HRH33_21540); amino-acid N-acetyltransferase: argA (HRH33_25835).
(2) N-Acetyl-L-glutamate => N-Acetyl-L-glutamate 5-phosphate. ATP + N-Acetyl-L-glutamate <=> ADP + N-Acetyl-L-glutamate 5-phosphate (R02649, EC 2.7.2.8). Catalysed by acetylglutamate kinase: argB (HRH33_00130).
(3) N-Acetyl-L-glutamate 5-phosphate => N-Acetyl-L-glutamate 5-semialdehyde. N-Acetyl-L-glutamate 5-semialdehyde + Orthophosphate + NADP+ <=> N-Acetyl-L-glutamate 5-phosphate + NADPH + H+ (R03443, EC 1.2.1.38). Catalysed by N-acetyl-gamma-glutamyl-phosphate reductase: HRH33_24305.
(4) N-Acetyl-L-glutamate 5-semialdehyde => N-Acetylornithine. N-Acetylornithine + 2-Oxoglutarate <=> N-Acetyl-L-glutamate 5-semialdehyde + L-Glutamate (R02283, EC 2.6.1.11). Catalysed by acetylornithine/N-succinyldiaminopimelate aminotransferase: HRH33_08925, HRH33_24595.
(5) N-Acetylornithine => L-Ornithine. N-Acetylornithine + H2O <=> Acetate + L-Ornithine (R00669, EC 3.5.1.16). Catalysed by acetylornithine deacetylase: argE (HRH33_25840). Alternatively: N-Acetylornithine + L-Glutamate <=> L-Ornithine + N-Acetyl-L-glutamate (R02282, EC 2.3.1.35). Catalysed by glutamate N-acetyltransferase / amino-acid N-acetyltransferase: argJ.

[Arginine biosynthesis, ornithine => arginine (module M00844, complete in this genome)]
(1) Carbamoyl phosphate + L-Ornithine => L-Citrulline. Carbamoyl phosphate + L-Ornithine <=> Orthophosphate + L-Citrulline (R01398, EC 2.1.3.3). Catalysed by ornithine carbamoyltransferase: argF (HRH33_06580), HRH33_21350.
(2) L-Citrulline + L-Aspartate => N-(L-Arginino)succinate. ATP + L-Citrulline + L-Aspartate <=> AMP + Diphosphate + N-(L-Arginino)succinate (R01954, EC 6.3.4.5). Catalysed by argininosuccinate synthase: HRH33_06625.
(3) N-(L-Arginino)succinate => L-Arginine + Fumarate. N-(L-Arginino)succinate <=> Fumarate + L-Arginine (R01086, EC 4.3.2.1). Catalysed by argininosuccinate lyase: argH (HRH33_20875), argH (HRH33_26190).

[Ornithine-ammonia cycle (module M00978, partly present)]
(1) Ammonia => L-Glutamine. ATP + L-Glutamate + Ammonia <=> ADP + Orthophosphate + L-Glutamine (R00253, EC 6.3.1.2). Catalysed by glutamine synthetase: HRH33_08225, HRH33_10915, HRH33_25780, HRH33_25785, glnA (HRH33_02645).
(2) L-Glutamine => Carbamoyl phosphate. 2 ATP + L-Glutamine + HCO3- + H2O <=> 2 ADP + Orthophosphate + L-Glutamate + Carbamoyl phosphate (R00575, EC 6.3.5.5). Catalysed by carbamoyl-phosphate synthase large subunit: carB (HRH33_23000); carbamoyl-phosphate synthase small subunit: carA (HRH33_23005).
(3) Carbamoyl phosphate => L-Citrulline. Reaction R01398 (argF, HRH33_21350), as in step 1 of module M00844.
(4) L-Citrulline => N-(L-Arginino)succinate. Reaction R01954 (HRH33_06625), as in step 2 of module M00844.
(5) N-(L-Arginino)succinate => L-Arginine. Reaction R01086 (argH), as in step 3 of module M00844.
(6) L-Arginine => CO2 + Ammonia. Reaction R13308. No gene is listed for this step.

[Further reactions]
  N-Acetyl-L-citrulline => L-Citrulline. N-Acetyl-L-citrulline + H2O <=> Acetate + L-Citrulline (R09107, EC 3.5.1.16). Catalysed by acetylornithine deacetylase: argE.
  L-Glutamate <=> Ammonia. L-Glutamate + NAD+ + H2O <=> 2-Oxoglutarate + Ammonia + NADH + H+ (R00243, EC 1.4.1.2). Catalysed by glutamate dehydrogenase: HRH33_15190.
  Ammonia <=> Carbamoyl phosphate. ATP + Ammonia + HCO3- <=> ADP + Carbamoyl phosphate + H2O (R00150, EC 2.7.2.2). Catalysed by carbamate kinase: arcC (HRH33_21355).
  L-Glutamate <=> Ammonia. L-Glutamate + NADP+ + H2O <=> 2-Oxoglutarate + Ammonia + NADPH + H+ (R00248, EC 1.4.1.4). Catalysed by glutamate dehydrogenase (NADP+): gdhA (HRH33_23210).
  L-Arginine <=> L-Citrulline. L-Arginine + H2O <=> L-Citrulline + Ammonia (R00552, EC 3.5.3.6). Catalysed by arginine deiminase: arcA (HRH33_21345).
  L-Glutamine => Ammonia. L-Glutamine + H2O <=> L-Glutamate + Ammonia (R00256, EC 3.5.1.2, 3.5.1.38, 6.3.5.5). Catalysed by glutaminase: glsB (HRH33_16295); carbamoyl-phosphate synthase large subunit: carB; carbamoyl-phosphate synthase small subunit: carA; glutamin-(asparagin-)ase: HRH33_18005.
  Urea <=> Urea-1-carboxylate. ATP + Urea + HCO3- <=> ADP + Orthophosphate + Urea-1-carboxylate (R00774, EC 6.3.4.6). Catalysed by urea/guanidine carboxylase: HRH33_13515.
  Urea => Ammonia + HCO3-. Urea + 2 H2O <=> HCO3- + 2 Ammonia (R13420, EC 3.5.1.5). Catalysed by urease subunit gamma: ureA (HRH33_03790).
  2-Oxoglutarate => L-Glutamate. L-Alanine + 2-Oxoglutarate <=> Pyruvate + L-Glutamate (R00258, EC 2.6.1.2). Catalysed by alanine-synthesizing transaminase: HRH33_09535.
  2-Oxoglutarate => L-Glutamate. L-Aspartate + 2-Oxoglutarate <=> Oxaloacetate + L-Glutamate (R00355, EC 2.6.1.1). Catalysed by aspartate aminotransferase: HRH33_17845; aspartate aminotransferase: HRH33_19380.

[Modules complete in this genome]
  Ornithine biosynthesis, glutamate => ornithine (M00028)
  Arginine biosynthesis, ornithine => arginine (M00844)
